# mTOR signaling pathway - Daphnia magna (water flea)
KEGG pathway dmk04150
Organism: Daphnia magna (water flea) (Eukaryotes > Animals > other Arthropods > Crustaceans)
Derived from the reference map by orthology, which does not show that the pathway is active here.
Class: Environmental Information Processing > Signal transduction

Genes
- 116917254: large neutral amino acids transporter small subunit 1 [K13780]
- gb (116923474): LOW QUALITY PROTEIN: large neutral amino acids transporter small subunit 2 [K13780]
- 116929439: Y+L amino acid transporter 2 [K13780]
- 116929440: large neutral amino acids transporter small subunit 2 [K13780]
- 116924645: sodium-coupled neutral amino acid transporter 9 [K14995]
- 116919536: V-type proton ATPase catalytic subunit [K02145; EC 7.1.2.2]
- Vha55 (116929971): V-type proton ATPase subunit [K02147]
- Vha44 (116919561): V-type proton ATPase subunit [K02148]
